CTP biosynthesis via de novo pathway in Solimonas aquatica

Class: Pyrimidine metabolism. Proteins placed by automatic annotation (unreviewed entries).

Sub-pathway: UDP from UMP (UMPK route)
Step 1 of 1: UMP kinase (EC 2.7.4.22). Genes: pyrH (SAMN04488038_101437, A0A1H9AL19)
  UMP + ATP = UDP + ADP [RHEA:24400]

Sub-pathway: CTP from UDP
Step 2 of 2: CTP synthase (glutamine hydrolyzing) (EC 6.3.4.2). Genes: pyrG (SAMN04488038_101420, A0A1H9AKR3)
  UTP + L-glutamine + ATP + H2O = CTP + L-glutamate + ADP + phosphate + 2 H(+) [RHEA:26426]
  L-glutamine + H2O = L-glutamate + NH4(+) [RHEA:15889]
  UTP + NH4(+) + ATP = CTP + ADP + phosphate + 2 H(+) [RHEA:16597]
